GMP biosynthesis in Kyrpidia tusciae DSM 2912

Class: Purine metabolism. Proteins placed by automatic annotation (unreviewed entries).

Sub-pathway: GMP from XMP (L-Gln route)
Step 1 of 1: GMP synthase (glutamine-hydrolyzing) (EC 6.3.5.2). Genes: guaA (Btus_0263, D5WSF3)
  XMP + L-glutamine + ATP + H2O = GMP + L-glutamate + AMP + diphosphate + 2 H(+) [RHEA:11680]
